Fatty acid beta-oxidation in Flavihumibacter petaseus NBRC 106054

Class: Lipid metabolism. Proteins placed by automatic annotation (unreviewed entries).

Member: 3-hydroxyacyl-CoA dehydrogenase (EC 1.1.1.35). Genes: fadN (FPE01S_04_01910, A0A0E9N573)
  a (3S)-3-hydroxyacyl-CoA + NAD(+) = a 3-oxoacyl-CoA + NADH + H(+) [RHEA:22432]
